Organism: Physcomitrium patens
Source: MapMan bin assignment (PLAZA 5.0)

Component (1):
LOC112276886

Component (1):
LOC112279305

MapMan bin: RNA processing > RNA modification > tRNA methylation > TRM8-TRM82 tRNA guanosine-methyltransferase complex
Identifier: 16.5.7.3
Parent bin: RNA processing > RNA modification > tRNA methylation
Child terms with annotated genes: RNA processing > RNA modification > tRNA methylation > TRM8-TRM82 tRNA guanosine-methyltransferase complex > component TRM8 (1); RNA processing > RNA modification > tRNA methylation > TRM8-TRM82 tRNA guanosine-methyltransferase complex > component TRM82 (1)
